A KEGG organism pathway
Organism: Enterobacter chengduensis (Prokaryotes > Bacteria > Enterobacteria > Enterobacter)
Projected from a reference pathway through KEGG orthologs, so not all of it need apply to this organism.

## Reaction sequence 1
1) GTP => 2,5-Diamino-6-(5-phospho-D-ribosylamino)pyrimidin-4(3H)-one. GTP + 4 H2O <=> Formate + 2,5-Diamino-6-(5-phospho-D-ribosylamino)pyrimidin-4(3H)-one + 2 Orthophosphate (R00425, EC 3.5.4.25). Catalysed by GTP cyclohydrolase II: ribA (FY206_13640).
2) 2,5-Diamino-6-(5-phospho-D-ribosylamino)pyrimidin-4(3H)-one => 5-Amino-6-(5'-phosphoribosylamino)uracil. 2,5-Diamino-6-(5-phospho-D-ribosylamino)pyrimidin-4(3H)-one + H2O <=> 5-Amino-6-(5'-phosphoribosylamino)uracil + Ammonia (R03459, EC 3.5.4.26). Catalysed by diaminohydroxyphosphoribosylaminopyrimidine deaminase / 5-amino-6-(5-phosphoribosylamino)uracil reductase: ribD (FY206_06160).
3) 5-Amino-6-(5'-phosphoribosylamino)uracil => 5-Amino-6-(5'-phospho-D-ribitylamino)uracil. 5-Amino-6-(5'-phospho-D-ribitylamino)uracil + NADP+ <=> 5-Amino-6-(5'-phosphoribosylamino)uracil + NADPH + H+ (R03458, EC 1.1.1.193). Catalysed by diaminohydroxyphosphoribosylaminopyrimidine deaminase / 5-amino-6-(5-phosphoribosylamino)uracil reductase: ribD.
4) 5-Amino-6-(5'-phospho-D-ribitylamino)uracil => 5-Amino-6-(1-D-ribitylamino)uracil. 5-Amino-6-(5'-phospho-D-ribitylamino)uracil + H2O <=> 5-Amino-6-(1-D-ribitylamino)uracil + Orthophosphate (R07280, EC 3.1.3.104). Catalysed by FMN hydrolase / 5-amino-6-(5-phospho-D-ribitylamino)uracil phosphatase: FY206_08315; FMN hydrolase / 5-amino-6-(5-phospho-D-ribitylamino)uracil phosphatase: yigB (FY206_23550).
5) New starting compound: D-Ribulose 5-phosphate => L-3,4-Dihydroxybutan-2-one 4-phosphate. D-Ribulose 5-phosphate <=> L-3,4-Dihydroxybutan-2-one 4-phosphate + Formate (R07281, EC 4.1.99.12). Catalysed by 3,4-dihydroxy 2-butanone 4-phosphate synthase: ribB (FY206_21025).
6) 5-Amino-6-(1-D-ribitylamino)uracil + L-3,4-Dihydroxybutan-2-one 4-phosphate => 6,7-Dimethyl-8-(D-ribityl)lumazine. 5-Amino-6-(1-D-ribitylamino)uracil + L-3,4-Dihydroxybutan-2-one 4-phosphate <=> 6,7-Dimethyl-8-(D-ribityl)lumazine + 2 H2O + Orthophosphate (R04457, EC 2.5.1.78). Catalysed by 6,7-dimethyl-8-ribityllumazine synthase: ribE (FY206_06165).
7) 6,7-Dimethyl-8-(D-ribityl)lumazine => Riboflavin. 2 6,7-Dimethyl-8-(D-ribityl)lumazine <=> Riboflavin + 5-Amino-6-(1-D-ribitylamino)uracil (R00066, EC 2.5.1.9). Catalysed by riboflavin synthase: FY206_10910.
8) Riboflavin => FMN. ATP + Riboflavin <=> ADP + FMN (R00549, EC 2.7.1.26). Catalysed by riboflavin kinase / FMN adenylyltransferase: ribF (FY206_04015).
9) FMN => FAD. ATP + FMN <=> Diphosphate + FAD (R00161, EC 2.7.7.2). Catalysed by riboflavin kinase / FMN adenylyltransferase: ribF.

## Further reactions
FMN => Riboflavin. FMN + H2O <=> Riboflavin + Orthophosphate (R00548, EC 3.1.3.102, 3.1.3.2). Catalysed by acid phosphatase (class B): aphA (FY206_01625); FMN hydrolase / 5-amino-6-(5-phospho-D-ribitylamino)uracil phosphatase: FY206_08315; FMN hydrolase / 5-amino-6-(5-phospho-D-ribitylamino)uracil phosphatase: yigB.
Riboflavin => Reduced riboflavin. Reduced riboflavin + NADP+ <=> Riboflavin + NADPH + H+ (R05707, EC 1.5.1.41). Catalysed by NAD(P)H-flavin reductase: FY206_23415.
FMN => Reduced FMN. Reduced FMN + NAD+ <=> FMN + NADH + H+ (R05705, EC 1.5.1.36, 1.5.1.41). Catalysed by flavin reductase (NADH): FY206_03525; NAD(P)H-flavin reductase: FY206_23415.
Dimethylallyl phosphate + Reduced FMN => Prenylated FMNH2. Dimethylallyl phosphate + Reduced FMN <=> Prenylated FMNH2 + Orthophosphate (R11225, EC 2.5.1.129). Catalysed by flavin prenyltransferase: FY206_17300, FY206_19470.
FMN => Reduced FMN. Reduced FMN + NADP+ <=> FMN + NADPH + H+ (R05706, EC 1.5.1.38). Catalysed by FMN reductase: ssuE (FY206_08940).
Riboflavin => Reduced riboflavin. Reduced riboflavin + NAD+ <=> Riboflavin + NADH + H+ (R09750, EC 1.5.1.36, 1.5.1.41). Catalysed by flavin reductase (NADH): FY206_03525; NAD(P)H-flavin reductase: FY206_23415.
FAD => FADH2. FADH2 + NAD+ <=> FAD + NADH + H+ (R09748, EC 1.5.1.36). Catalysed by flavin reductase (NADH): FY206_03525.
Dimethylallyl diphosphate => Dimethylallyl phosphate. Dimethylallyl diphosphate + H2O <=> Dimethylallyl phosphate + Orthophosphate (R12896, EC 3.6.1.-). Catalysed by ADP-ribose diphosphatase: FY206_20965; phosphatase NudJ: FY206_10185.
Prenol => Dimethylallyl phosphate. Prenol + ATP <=> Dimethylallyl phosphate + ADP (R12897, EC 2.7.1.-). Catalysed by hydroxyethylthiazole kinase: thiM (FY206_16435).

This pathway is Riboflavin metabolism - Enterobacter chengduensis.
KEGG pathway echg00740
Class: Metabolism > Metabolism of cofactors and vitamins

## Modules complete in this genome
Riboflavin biosynthesis, plants and bacteria, GTP => riboflavin/FMN/FAD (M00125)
